Organism: Blastochloris viridis. Proteins placed by automatic annotation (unreviewed entries).

Other members. Genes: acpP_2 (BVIRIDIS_01180, A0A0H5B7U4)

Pathway: KDO(2)-lipid A biosynthesis (glycolipid biosynthesis) in Blastochloris viridis.
